2795733.3 (emmamglass/ProbioticsAndWomensHealth): Streptomycin biosynthesis
Organism: Qaidamihabitans albus
8 reactions and 27 genes.
The model file names no subsystems; reactions are grouped by the subsystem or pathway that their identifiers have in BiGG, VMH, KEGG or MetaCyc, so a group may be only a fragment of its pathway.
Identifiers like amyy:YIM_14120 are KEGG genes, often of other species, which seem to stand in for this genome's matching genes.

reaction | equation | compartment | EC | gene rule | PMID
rxn34232_c: Hexokinase | ATP + D-Glucose <=> ADP + H+ + D-glucose-6-phosphate | cytosol | 2.7.1.1, 2.7.1.2 | amyy:YIM_14120 or ica:Intca_1972 or spun:BFF78_23360 or atm:ANT_08960 or upi:EJG51_007175 or art:Arth_0580 or thep:DYI95_002285 | -
rxn33715_c: Dttp:Alpha-D-Glucose-1-Phosphate Thymidylyltransferase | Glucose-1-phosphate + TTP <=> PPi + dTDPglucose | cytosol | 2.7.7.24 | xyl:ET495_09035 or aab:A4R43_33390 | -
rxn33182_c: Dtdp-Glucose 4,6-Dehydratase | dTDPglucose => H2O + dTDP-4-oxo-6-deoxy-D-glucose | cytosol | 4.2.1.46 | svi:Svir_11280 or sacc:EYD13_03410 | -
rxn02000_c: dTDP-4-dehydro-6-deoxy-D-glucose 3,5-epimerase | dTDP-4-oxo-6-deoxy-D-glucose <=> dTDP-4-oxo-L-rhamnose | cytosol | 5.1.3.13 | amq:AMETH_0514 | -
rxn32259_c: Dtdp-4-Dehydrorhamnose Reductase | dTDP-4-oxo-L-rhamnose + NADPH + H+ <=> dTDP-rhamnose + NADP | cytosol | 1.1.1.133 | pmad:BAY61_03910 | -
rxn38174_c: 1D-myo-inositol-3-phosphate lyase (isomerizing) | 6-O-phosphonato-alpha-D-glucopyranose => Inositol 3-phosphate | cytosol | 5.5.1.4 | pmad:BAY61_08195 or pmad:BAY61_31415 | -
rxn28001_c: Myo-Inositol-1(Or 4)-Monophosphatase | Inositol 3-phosphate + H2O => Phosphate + L-Inositol | cytosol | 3.1.3.25 | aja:AJAP_37080 or pmad:BAY61_11160 or pmad:BAY61_25840 | -
rxn00879_c: myo-Inositol:NAD+ 2-oxidoreductase | L-Inositol + NAD <=> 2-Inosose + NADH + H+ | cytosol | 1.1.1.18 | pfla:Pflav_072530 or tgl:HFZ77_14565 or amq:AMETH_3781 or kpf:IX53_05865 or muh:HYN43_022425 or ppc:HMPREF9154_0169 or ddr:Deide_3p01930 or salu:DC74_3221 or star:G3545_13440 | -

Genes: pmad:BAY61_03910, pfla:Pflav_072530, tgl:HFZ77_14565, amq:AMETH_3781, kpf:IX53_05865, muh:HYN43_022425, ppc:HMPREF9154_0169, ddr:Deide_3p01930, salu:DC74_3221, star:G3545_13440, amyy:YIM_14120, ica:Intca_1972, spun:BFF78_23360, atm:ANT_08960, upi:EJG51_007175, art:Arth_0580, thep:DYI95_002285, xyl:ET495_09035, aab:A4R43_33390, amq:AMETH_0514, svi:Svir_11280, sacc:EYD13_03410, aja:AJAP_37080, pmad:BAY61_11160, pmad:BAY61_25840, pmad:BAY61_08195, pmad:BAY61_31415